Betalain biosynthesis in Pyrenophora teres f. teres (strain 0-1)
Subsystem of Path2Models BMID000000141930, a genome-scale metabolic model of Pyrenophora teres f. teres (strain 0-1). It holds 2 reactions and 2 genes.
The model assigns no subsystems; reactions are grouped by the KEGG pathway of their KEGG reaction, so a group may be only a fragment of its pathway. Arrows are two-way because the pipeline did not curate directions.

- H(+) + S-adenosyl-L-homocysteine + 3-methoxytyramine ⇌ S-adenosyl-L-methionine + dopamine in the intracellular. S-Adenosyl-L-methionine:catechol O-methyltransferase (EC 2.1.1.6), encoded by PTT_06858. KEGG R04301.
- H(+) + L-dopa zwitterion ⇌ CO(2) + dopamine in the intracellular. 3,4-Dihydroxy-L-phenylalanine carboxy-lyase (EC 4.1.1.25, 4.1.1.28), encoded by PTT_10253. KEGG R02080.